Organism: Paraburkholderia tuberum. Proteins placed by automatic annotation (unreviewed entries).

Sub-pathway: L-kynurenine from L-tryptophan
Step 1 of 2: tryptophan 2,3-dioxygenase (EC 1.13.11.11). Genes: kynA (SAMN05445850_0875, A0A1H1BJH1)
  L-tryptophan + O2 = N-formyl-L-kynurenine [RHEA:24536]
Step 2 of 2: arylformamidase (EC 3.5.1.9). Genes: kynB (SAMN05445850_0873, A0A1H1BJP2)
  N-formyl-L-kynurenine + H2O = L-kynurenine + formate + H(+) [RHEA:13009]

Pathway: L-tryptophan degradation via kynurenine pathway (amino-acid degradation) in Paraburkholderia tuberum.
